Ptf1a
Organism: Mus musculus (translated from human by orthology)
Identifier: Q9QX98
Protein name: Pancreas transcription factor 1 subunit alpha

Regulation collected from pathway and interaction resources:
1. Foxn4 (Forkhead box protein N4) induces transcription of Ptf1a [SIGNOR; PMID 17075007]